A KEGG organism pathway
Organism: Saccharolobus shibatae (Prokaryotes > Archaea > Thermoproteota > Saccharolobus)
Derived from the reference map by orthology, which does not show that the pathway is active here.

[Reactions]
4-Aminobutanoate <=> Succinate semialdehyde. 4-Aminobutanoate + 2-Oxoglutarate <=> Succinate semialdehyde + L-Glutamate (R01648, EC 2.6.1.19). Catalysed by 4-aminobutyrate aminotransferase: J5U23_00282.
L-Glutamate <=> Ammonia + 2-Oxoglutarate. L-Glutamate + NAD+ + H2O <=> 2-Oxoglutarate + Ammonia + NADH + H+ (R00243, EC 1.4.1.3). Catalysed by glutamate dehydrogenase (NAD(P)+): J5U23_01622, J5U23_02195.
L-Glutamate <=> Ammonia + 2-Oxoglutarate. L-Glutamate + NADP+ + H2O <=> 2-Oxoglutarate + Ammonia + NADPH + H+ (R00248, EC 1.4.1.3). Catalysed by glutamate dehydrogenase (NAD(P)+): J5U23_01622, J5U23_02195.
L-Glutamate => L-Glutamine. ATP + L-Glutamate + Ammonia <=> ADP + Orthophosphate + L-Glutamine (R00253, EC 6.3.1.2). Catalysed by glutamine synthetase: J5U23_00935, J5U23_01229, J5U23_03073.
L-Glutamine => Ammonia + L-Glutamate. L-Glutamine + H2O <=> L-Glutamate + Ammonia (R00256, EC 3.5.1.2, 6.3.5.5). Catalysed by carbamoyl-phosphate synthase large subunit: J5U23_02763; carbamoyl-phosphate synthase small subunit: J5U23_02764; phosphoribosylformylglycinamidine synthase subunit PurQ / glutaminase: J5U23_02774.
L-Glutamine => Carbamoyl phosphate. 2 ATP + L-Glutamine + HCO3- + H2O <=> 2 ADP + Orthophosphate + L-Glutamate + Carbamoyl phosphate (R00575, EC 6.3.5.5). Catalysed by carbamoyl-phosphate synthase large subunit: J5U23_02763; carbamoyl-phosphate synthase small subunit: J5U23_02764.
2-Oxoglutaramate => 2-Oxoglutarate. 2-Oxoglutaramate + H2O <=> 2-Oxoglutarate + Ammonia (R00269, EC 3.5.1.3). Catalysed by omega-amidase: J5U23_00220.
L-Glutamine => D-Glucosamine 6-phosphate. L-Glutamine + D-Fructose 6-phosphate <=> L-Glutamate + D-Glucosamine 6-phosphate (R00768, EC 2.6.1.16). Catalysed by glutamine---fructose-6-phosphate transaminase (isomerizing): J5U23_02062, J5U23_03059.
L-Glutamine => 5-Phosphoribosylamine. 5-Phosphoribosylamine + Diphosphate + L-Glutamate <=> L-Glutamine + 5-Phospho-alpha-D-ribose 1-diphosphate + H2O (R01072, EC 2.4.2.14). Catalysed by amidophosphoribosyltransferase: J5U23_02771, J5U23_02772.
(S)-1-Pyrroline-5-carboxylate <=> L-Glutamate. (S)-1-Pyrroline-5-carboxylate + NAD+ + 2 H2O <=> L-Glutamate + NADH + H+ (R00707, EC 1.2.1.88). Catalysed by 1-pyrroline-5-carboxylate dehydrogenase: J5U23_01327.
(S)-1-Pyrroline-5-carboxylate <=> L-Glutamate. (S)-1-Pyrroline-5-carboxylate + NADP+ + 2 H2O <=> L-Glutamate + NADPH + H+ (R00708, EC 1.2.1.88). Catalysed by 1-pyrroline-5-carboxylate dehydrogenase: J5U23_01327.
2-Oxosuccinamate => Oxaloacetate. 2-Oxosuccinamate + H2O <=> Oxaloacetate + Ammonia (R00348, EC 3.5.1.3). Catalysed by omega-amidase: J5U23_00220.
L-Aspartate <=> Oxaloacetate. L-Aspartate + 2-Oxoglutarate <=> Oxaloacetate + L-Glutamate (R00355, EC 2.6.1.1). Catalysed by aspartate aminotransferase: J5U23_02579.
L-Aspartate => Oxaloacetate. L-Aspartate + H2O + Oxygen <=> Oxaloacetate + Ammonia + Hydrogen peroxide (R00357, EC 1.4.3.16). Catalysed by L-aspartate oxidase: J5U23_02482.
L-Asparagine => L-Aspartate. L-Asparagine + H2O <=> L-Aspartate + Ammonia (R00485, EC 3.5.1.1). Catalysed by L-asparaginase / beta-aspartyl-peptidase: J5U23_01145.
L-Aspartate => N6-(1,2-Dicarboxyethyl)-AMP. GTP + IMP + L-Aspartate <=> GDP + Orthophosphate + N6-(1,2-Dicarboxyethyl)-AMP (R01135, EC 6.3.4.4). Catalysed by adenylosuccinate synthase: J5U23_00014.
N6-(1,2-Dicarboxyethyl)-AMP => Fumarate. N6-(1,2-Dicarboxyethyl)-AMP <=> Fumarate + AMP (R01083, EC 4.3.2.2). Catalysed by adenylosuccinate lyase: J5U23_00017.
L-Aspartate => N-Carbamoyl-L-aspartate. Carbamoyl phosphate + L-Aspartate <=> Orthophosphate + N-Carbamoyl-L-aspartate (R01397, EC 2.1.3.2). Catalysed by aspartate carbamoyltransferase catalytic subunit: J5U23_02787; aspartate carbamoyltransferase regulatory subunit: J5U23_02788.
L-Aspartate => N-(L-Arginino)succinate. ATP + L-Citrulline + L-Aspartate <=> AMP + Diphosphate + N-(L-Arginino)succinate (R01954, EC 6.3.4.5). Catalysed by argininosuccinate synthase: J5U23_02766.
N-(L-Arginino)succinate => Fumarate. N-(L-Arginino)succinate <=> Fumarate + L-Arginine (R01086, EC 4.3.2.1). Catalysed by argininosuccinate lyase: J5U23_02765.

The pathway described above: Alanine, aspartate and glutamate metabolism - Saccharolobus shibatae
KEGG pathway sshi00250
Class: Metabolism > Amino acid metabolism
